L-histidine degradation into L-glutamate in Nocardia aurantiaca

Class: Amino-acid degradation. Proteins placed by automatic annotation (unreviewed entries).

Sub-pathway: N-formimidoyl-L-glutamate from L-histidine
Step 1 of 3: histidine ammonia-lyase (EC 4.3.1.3). Genes: hutH (GLP40_06715, A0A6I3KRD6)
  L-histidine = trans-urocanate + NH4(+) [RHEA:21232]
Step 2 of 3: urocanate hydratase (EC 4.2.1.49). Genes: hutU (GLP40_06710, A0A6I3KT11)
  4-imidazolone-5-propanoate = trans-urocanate + H2O [RHEA:13101]
Step 3 of 3: imidazolonepropionase (EC 3.5.2.7). Genes: hutI (GLP40_06700, A0A6I3KY83)
  4-imidazolone-5-propanoate + H2O = N-formimidoyl-L-glutamate [RHEA:23660]
